Organism: Bos taurus

Ligands in cell-cell communication lists:
BMP10: listed by ConnectomeDB2025; inferred from the human pair; PMID 22718755
BMP2: listed by ConnectomeDB2025; inferred from the human pair; PMID 21702718, 9748228
BMP3 (Bone morphogenetic protein 3): listed by ConnectomeDB2025; inferred from the human pair; PMID 17924656, 22074949
BMP6: listed by ConnectomeDB2025; inferred from the human pair; PMID 10504300
BMP7: listed by ConnectomeDB2025; inferred from the human pair; PMID 19735544, 9748228
BMP8A: listed by ConnectomeDB2025; inferred from the human pair; PMID 28465413
CRIPTO: listed by ConnectomeDB2025; inferred from the human pair; PMID 12682303
GDF1: listed by ConnectomeDB2025; inferred from the human pair; PMID 17936261
GDF11: listed by ConnectomeDB2025; inferred from the human pair; PMID 12414726
GDF2: listed by ConnectomeDB2025; inferred from the human pair; PMID 15851468, 17311849, 22718755
GDF3: listed by ConnectomeDB2025; inferred from the human pair; PMID 17936261
GDF5: listed by ConnectomeDB2025; inferred from the human pair; PMID 19735544, 8702914
GDF6 (Growth/differentiation factor 6): listed by ConnectomeDB2025; inferred from the human pair; PMID 21702718
GDF7: listed by ConnectomeDB2025; inferred from the human pair; PMID 21702718
INHA (Inhibin alpha chain): listed by ConnectomeDB2025; inferred from the human pair; PMID 12493742
INHBA (Inhibin beta A chain): listed by ConnectomeDB2025; inferred from the human pair; PMID 9202237
INHBB (Inhibin beta B chain): listed by ConnectomeDB2025; inferred from the human pair; PMID 9202237
INHBC: listed by ConnectomeDB2025; inferred from the human pair; PMID 25180271
INHBE: listed by ConnectomeDB2025; inferred from the human pair; PMID 9748228
LEFTY2: listed by ConnectomeDB2025; inferred from the human pair; PMID 11952836
LOC100336971: listed by ConnectomeDB2025; inferred from the human pair; PMID 11952836
MSTN (Growth/differentiation factor 8): listed by ConnectomeDB2025; inferred from the human pair; PMID 11459935, 14517293, 25641196
NODAL: listed by ConnectomeDB2025; inferred from the human pair; PMID 11485994, 11952836

Receptor: ACVR2B
Protein name: Activin receptor type-2B